16bestgem Fucus serratus MALE: phytosterol biosynthesis (plants)
Organism: Fucus serratus
10 reactions and 9 genes.

reaction | equation | compartment | EC | gene rule | PMID
2.1.1.143-RXN: S-adenosyl-L-methionine:24-methylenelophenol C-methyltransferase | S-adenosyl-L-methionine + 24-methylidenelophenol → H+ + (24Z)-24-ethylidenelophenol + S-adenosyl-L-homocysteine | cytosol | - | F_serratus_M_contig920_20613_1 | -
CYCLOEUCALENOL-CYCLOISOMERASE-RXN: Cycloeucalenol lyase (cyclopropane-decyclizing) | cycloeucalenol → obtusifoliol | cytosol | - | F_serratus_M_contig679_17808_1 | -
1.14.13.70-RXN: sterol,NADPH:oxygen oxidoreductase (14-methyl cleaving) | obtusifoliol + 3 dioxygen + 3 a reduced [NADPH-hemoprotein reductase] → 4α-methyl-5α-ergosta-8,14,24(28)-trien-3β-ol + formate + 4 H2O + 3 an oxidized [NADPH-hemoprotein reductase] + H+ | cytosol | - | F_serratus_M_contig301_9767_1 | -
RXN-4144: 4α-methyl-5α-ergosta-8,14,24(28)-trien-3β-ol Δ14 reductase | 4α-methyl-5α-ergosta-8,14,24(28)-trien-3β-ol + NADPH + H+ → 4α-methylfecosterol + NADP+ | cytosol | - | F_serratus_M_contig97_21003_1 | -
RXN-4021: rxn07312 | S-adenosyl-L-methionine + cycloartenol → H+ + S-adenosyl-L-homocysteine + 24-methylenecycloartanol | cytosol | - | (F_serratus_M_contig920_20613_1) or (F_serratus_M_contig184_5182_1) or (F_serratus_M_contig920_20613_1 and F_serratus_M_contig184_5182_1) | -
RXN-4209 | avenasterol + 2 a ferrocytochrome b5 + dioxygen + 2 H+ → 2 a ferricytochrome b5 + 2 H2O + 5-dehydroavenasterol | cytosol | - | (F_serratus_M_contig501_14863_1) or (F_serratus_M_contig542_15555_1) | -
RXN-4210 | H+ + 5-dehydroavenasterol + NADPH → isofucosterol + NADP+ | cytosol | - | (F_serratus_M_contig411_12732_1) or (F_serratus_M_contig247_7860_1) | -
RXN3O-218: C-5 sterol desaturase | episterol + dioxygen + 2 a ferrocytochrome b5 + 2 H+ → ergosta-5,7,24(28)-trien-3β-ol + 2 H2O + 2 a ferricytochrome b5 | cytosol | - | (F_serratus_M_contig542_15555_1) or (F_serratus_M_contig501_14863_1) | -
RXN-707 | ergosta-5,7,24(28)-trien-3β-ol + NADPH + H+ → chalinasterol + NADP+ | cytosol | - | (F_serratus_M_contig247_7860_1) or (F_serratus_M_contig411_12732_1) | -
RXN-22207 | chalinasterol + NADPH + H+ → 24-epi-campesterol + NADP+ | cytosol | - | F_serratus_M_contig97_21003_1 | -

Genes: F_serratus_M_contig301_9767_1, F_serratus_M_contig920_20613_1, F_serratus_M_contig679_17808_1, F_serratus_M_contig97_21003_1, F_serratus_M_contig184_5182_1, F_serratus_M_contig501_14863_1, F_serratus_M_contig542_15555_1, F_serratus_M_contig411_12732_1, F_serratus_M_contig247_7860_1